Vitamin B2 metabolism in Enterococcus faecalis ERR1203921
Subsystem of AGORA2 Enterococcus faecalis ERR1203921, a genome-scale metabolic model of Enterococcus faecalis ERR1203921, version 2.01. It holds 5 reactions and 5 genes.

1. Ferroxidase (FERO), EC 1.16.3.1
   4 Fe2+ + 4 proton + O2 => 4 Fe3+ + 2 Water  (cytosol)
   Genes: ERR1203921.contigs.RAST.CDS.877
   MetaNetX MNXR2250

2. GTP diphosphokinase (GTPDPK), EC 2.7.6.5
   ATP + GTP => AMP + Guanosine 3-diphosphate 5-triphosphate + proton  (cytosol)
   Genes: ERR1203921.contigs.RAST.CDS.2828 or ERR1203921.contigs.RAST.CDS.2465
   MetaNetX MNXR69192

3. 5-Nucleotidase (dTMP) (NTD5_a), EC 3.1.3.35, 3.1.3.5, 3.1.3.89
   Water + NMN => hydrogenphosphate + N-Ribosylnicotinamide  (cytosol)
   Genes: ERR1203921.contigs.RAST.CDS.409
   MetaNetX MNXR15016

4. Riboflavin Kinase (RBFK), EC 2.7.1.26
   ATP + Riboflavin => ADP + FMN + proton  (cytosol)
   Genes: ERR1203921.contigs.RAST.CDS.1278 and ERR1203921.contigs.RAST.CDS.1278
   KEGG R00549; MetaNetX MNXR103429

5. FMN Adenylyltransferase (FMNAT), EC 2.7.7.2
   ATP + FMN + proton => Flavin adenine dinucleotide oxidized + Diphosphate  (cytosol)
   Genes: ERR1203921.contigs.RAST.CDS.1278 and ERR1203921.contigs.RAST.CDS.1278
   Rhea 17240; KEGG R00161; MetaNetX MNXR95501